A KEGG organism pathway
Organism: Intestinibacillus sp. NTUH-41-i26 (Prokaryotes > Bacteria > Clostridia > Intestinibacillus)
Derived from the reference map by orthology, which does not show that the pathway is active here.

## Reactions
  Acetyl-CoA <=> Acetoacetyl-CoA. 2 Acetyl-CoA <=> CoA + Acetoacetyl-CoA (R00238, EC 2.3.1.9). Catalysed by acetyl-CoA C-acetyltransferase: RX717_03920.
  4-Aminobutanoate <=> Succinate semialdehyde. 4-Aminobutanoate + 2-Oxoglutarate <=> Succinate semialdehyde + L-Glutamate (R01648, EC 2.6.1.19). Catalysed by 4-aminobutyrate aminotransferase: RX717_02740.
  Propan-2-ol <=> Acetone. Propan-2-ol + NAD+ <=> Acetone + NADH + H+ (R10703, EC 1.1.1.-). Catalysed by alcohol dehydrogenase: RX717_03400.
  Succinate <=> Fumarate. Quinone + Succinate <=> Hydroquinone + Fumarate (R02164, EC 1.3.5.1). Catalysed by succinate dehydrogenase flavoprotein subunit: RX717_13070.
  Pyruvate => Acetyl-CoA. Acetyl-CoA + Formate <=> CoA + Pyruvate (R00212, EC 2.3.1.54). Catalysed by formate C-acetyltransferase: pflB (RX717_00785).
  Pyruvate => (S)-2-Acetolactate. (S)-2-Acetolactate + CO2 <=> 2 Pyruvate (R00226, EC 2.2.1.6). Catalysed by acetolactate synthase I/II/III large subunit: ilvB (RX717_06665); acetolactate synthase I/III small subunit: ilvN (RX717_06670).
  Pyruvate => Acetyl-CoA. 2 Reduced ferredoxin + Acetyl-CoA + CO2 + 2 H+ <=> 2 Oxidized ferredoxin + Pyruvate + CoA (R01196, EC 1.2.7.1). Catalysed by pyruvate-ferredoxin/flavodoxin oxidoreductase: nifJ (RX717_10475).
  Butanal => Butanoyl-CoA. Butanal + CoA + NAD+ <=> Butanoyl-CoA + NADH + H+ (R01172, EC 1.2.1.10). Catalysed by acetaldehyde dehydrogenase (acetylating): RX717_01735.
  Butanoyl-CoA => Crotonoyl-CoA. Butanoyl-CoA + FAD <=> FADH2 + Crotonoyl-CoA (R01175, EC 1.3.8.1). Catalysed by butyryl-CoA dehydrogenase: RX717_01800, RX717_03470, RX717_03510, RX717_13140.
  Crotonoyl-CoA <=> (S)-3-Hydroxybutanoyl-CoA. (S)-3-Hydroxybutanoyl-CoA <=> Crotonoyl-CoA + H2O (R03026, EC 4.2.1.150). Catalysed by short-chain-enoyl-CoA hydratase: RX717_03915.
  (S)-3-Hydroxybutanoyl-CoA <=> Acetoacetyl-CoA. (S)-3-Hydroxybutanoyl-CoA + NADP+ <=> Acetoacetyl-CoA + NADPH + H+ (R01976, EC 1.1.1.157). Catalysed by 3-hydroxybutyryl-CoA dehydrogenase: RX717_03910, RX717_14015.
  4-Hydroxybutanoic acid <=> Succinate semialdehyde. 4-Hydroxybutanoic acid + NAD+ <=> Succinate semialdehyde + NADH + H+ (R01644, EC 1.1.1.61). Catalysed by 4-hydroxybutyrate dehydrogenase: RX717_00900, RX717_03940, RX717_07990.
  Vinylacetyl-CoA <=> Crotonoyl-CoA (R03031, EC 5.3.3.3). Catalysed by 4-hydroxybutyryl-CoA dehydratase / vinylacetyl-CoA-Delta-isomerase: RX717_00835, RX717_03935.
  Glutaconyl-1-CoA => Crotonoyl-CoA. Glutaconyl-1-CoA <=> Crotonoyl-CoA + CO2 (R03028, EC 1.3.8.6, 7.2.4.5). Catalysed by carboxybiotin decarboxylase: RX717_03880, RX717_15125; glutaconyl-CoA/methylmalonyl-CoA decarboxylase subunit gamma: RX717_03875.
  4-Hydroxybutanoic acid <=> 4-Hydroxybutyryl-CoA. 4-Hydroxybutanoic acid + Acetyl-CoA <=> 4-Hydroxybutyryl-CoA + Acetate (R05336, EC 2.8.3.-). Catalysed by 4-hydroxybutyrate CoA-transferase: RX717_00830, RX717_10070.
  4-Hydroxybutyryl-CoA <=> Crotonoyl-CoA. 4-Hydroxybutyryl-CoA <=> Crotonoyl-CoA + H2O (R10782, EC 4.2.1.120). Catalysed by 4-hydroxybutyryl-CoA dehydratase / vinylacetyl-CoA-Delta-isomerase: RX717_00835, RX717_03935.

## Compounds on the reference map, across all species
Pyruvate; Acetyl-CoA; L-Glutamate; 2-Oxoglutarate; Succinate; Succinyl-CoA; Fumarate; Methanol; Butanoyl-CoA; Acetoacetate; Acetone; Succinate semialdehyde; Butanoic acid; Acetoacetyl-CoA; 4-Aminobutanoate; (S)-3-Hydroxy-3-methylglutaryl-CoA; (R)-Malate; Diacetyl; (R)-Acetoin; Crotonoyl-CoA; 4-Hydroxybutanoic acid; (R)-3-Hydroxybutanoate; (S)-3-Hydroxybutanoyl-CoA; Maleic acid; Butanal; (S)-Acetoin; Propan-2-ol; Vinylacetyl-CoA; Glutaconyl-1-CoA; Butanoylphosphate; 2-Hydroxyglutarate; (R,R)-Butane-2,3-diol; (S,S)-Butane-2,3-diol; 2-Hydroxyglutaryl-CoA; (R)-3-Hydroxybutanoyl-CoA; (R)-3-((R)-3-Hydroxybutanoyloxy)butanoate; (S)-2-Acetolactate; 1-Butanol; Poly-beta-hydroxybutyrate; 3-Butynoate; 3-Butyn-1-al; 3-Butyn-1-ol; 4-Hydroxybutyryl-CoA; Methyl acetate; meso-2,3-Butanediol; Propane; Butane

Name of this pathway: Butanoate metabolism - Intestinibacillus sp. NTUH-41-i26
KEGG pathway int00650
Class: Metabolism > Carbohydrate metabolism

## Related pathways
  Glycolysis / Gluconeogenesis; Citrate cycle (TCA cycle); Alanine, aspartate and glutamate metabolism; Arginine and proline metabolism; Pyruvate metabolism; Vitamin B6 metabolism
